EMBL GEMs Atopobium fossor DSM 15642: Fatty acid synthesis
Organism: Atopobium fossor DSM 15642
5 reactions.
The model file names no subsystems; reactions are grouped by the subsystem or pathway that their identifiers have in BiGG, VMH, KEGG or MetaCyc, so a group may be only a fragment of its pathway.

- Acetoacetyl-ACP + 23 H+ + 7 Malonyl-[acyl-carrier protein] + 16 NADPH -> 7 Acyl carrier protein + 7 CO2 + 8 H2O + 16 NADP+ + Octadecanoyl-ACP (n-C18:0ACP) in the cytosol. C180SN, no gene assigned.
- 3 H+ + Malonyl-[acyl-carrier protein] + 2 NADPH + Octadecanoyl-ACP (n-C18:0ACP) -> Acyl carrier protein + CO2 + H2O + 2 NADP+ + Eicosanoyl-ACP (n-C20:0) in the cytosol. Fatty acid biosynthesis (n-C20:0), no gene assigned.
- Dodecanoyl-ACP (n-C12:0ACP) + 3 H+ + Malonyl-[acyl-carrier protein] + 2 NADPH -> Acyl carrier protein + CO2 + H2O + Myristoyl-ACP (n-C14:0ACP) + 2 NADP+ in the cytosol. Fatty acid biosynthesis (n-C14:0), no gene assigned.
- 3 H+ + Malonyl-[acyl-carrier protein] + Myristoyl-ACP (n-C14:0ACP) + 2 NADPH -> Acyl carrier protein + CO2 + H2O + 2 NADP+ + Palmitoyl-ACP (n-C16:0ACP) in the cytosol. Fatty acid biosynthesis (n-C16:0), no gene assigned.
- 2 H+ + Malonyl-[acyl-carrier protein] + Myristoyl-ACP (n-C14:0ACP) + NADPH -> Acyl carrier protein + CO2 + H2O + Cis-hexadec-9-enoyl-[acyl-carrier protein] (n-C16:1) + NADP+ in the cytosol. Fatty acid biosynthesis (n-C16:1), no gene assigned.